Subunit: GTF2E1
Organism: Homo sapiens

Predicted complexes listed under this subunit:
1. GTF2E1, FCGRT [hu.MAP3]
2. GTF2E1, GTF2E2, PHPT1 [hu.MAP3]
3. METTL18, GTF2E1, FCGRT [hu.MAP3]
4. GTF2E1, GTF2E2, SPOCK1 [hu.MAP3]
5. METTL18, CD1E, GTF2E1, FCGRT [hu.MAP3]
6. METTL18, GTF2E1, FCGRT, RWDD4 [hu.MAP3]
7. GTF2E1, GTF2E2, SPOCK1, NHSL1 [hu.MAP, hu.MAP2]
8. EPB41L2, GTF2E1, GTF2E2, SPOCK1, NHSL1 [hu.MAP]